# Protein biosynthesis > translation initiation > mRNA loading > eIF4F mRNA unwinding complex

Organism: Manihot esculenta
Source: MapMan bin assignment (MapMan store resource 540)

Protein biosynthesis > translation initiation > mRNA loading > eIF4F mRNA unwinding complex > component eIF4E (1):
- LOC110604592 (eukaryotic translation initiation factor 4E-1)

Protein biosynthesis > translation initiation > mRNA loading > eIF4F mRNA unwinding complex > component eIF4G (2):
- LOC110616742 (eukaryotic translation initiation factor 4G)
- LOC110615184 (eukaryotic translation initiation factor 4G)

Identifier: 17.3.2.3
Parent bin: Protein biosynthesis > translation initiation > mRNA loading
Child terms with annotated genes: Protein biosynthesis > translation initiation > mRNA loading > eIF4F mRNA unwinding complex > component eIF4E (1); Protein biosynthesis > translation initiation > mRNA loading > eIF4F mRNA unwinding complex > component eIF4G (2)
